A KEGG organism pathway
Organism: Actinomyces naeslundii (Prokaryotes > Bacteria > Actinomycetota > Actinomyces)
The steps and any description are KEGG's general ones. This genome's genes are matched to them by orthology.

[Interactions and regulation (reference wiring, genes placed by orthology)]
  Orthophosphate is linked to ATCC27039_19730 [senX3] (relation type not given).
  ATCC27039_19730 [senX3] activates ATCC27039_19720 [regX3] by phosphorylation.
  ATCC27039_19720 [regX3] induces expression of ATCC27039_00070 [pstS] and ATCC27039_19730 [senX3].
  ATCC27039_13150 [desK]/ATCC27039_13210 [desK] activates desR_1/desR_2 by phosphorylation.
  CO is linked to ATCC27039_06410 [devS] (relation type not given).
  ATCC27039_06410 [devS] activates ATCC27039_06400 [devR] by phosphorylation.
  Nitric oxide is linked to ATCC27039_06410 [devS] (relation type not given).
  ATCC27039_16050 [mtrB] activates ATCC27039_16060 [mtrA] by phosphorylation.
  ATCC27039_16060 [mtrA] induces expression of ATCC27039_23540 [dnaA].

[Genes]
  ATCC27039_19950: DNA-binding response regulator [K07657]
  ATCC27039_19730: two-component sensor histidine kinase [K07768; EC 2.7.13.3]
  ATCC27039_19720: DNA-binding response regulator [K07776]
  ATCC27039_00070: phosphate-binding protein PstS [K02040]
  sacB (ATCC27039_03610): glycoside hydrolase 68 family protein [K00692; EC 2.4.1.10]
  ATCC27039_16050: two-component sensor histidine kinase [K07654; EC 2.7.13.3]
  ATCC27039_16060: DNA-binding response regulator [K07670]
  ATCC27039_23540: hypothetical protein [K02313]
  ATCC27039_25320: two-component sensor histidine kinase [K18351; EC 2.7.13.3]
  spaF (ATCC27039_09580): lantibiotic ABC transporter ATP-binding protein [K20490]
  ATCC27039_09590: hypothetical protein [K20491]
  ATCC27039_23240: anaerobic C4-dicarboxylate transporter [K07792]
  ATCC27039_04400: malate dehydrogenase [K00027; EC 1.1.1.38]
  mez (ATCC27039_20680): putative malate oxidoreductase [NAD] [K00027; EC 1.1.1.38]
  ATCC27039_15580: nitrate reductase subunit alpha [K00370; EC 1.7.5.1, 1.7.99.-]
  ATCC27039_15590: nitrate reductase subunit beta [K00371; EC 1.7.5.1, 1.7.99.-]
  ATCC27039_15610: nitrate reductase subunit gamma [K00374; EC 1.7.5.1, 1.7.99.-]
  ATCC27039_15600: nitrate reductase delta subunit [K00373]
  ATCC27039_13150: two-component sensor histidine kinase [K07778; EC 2.7.13.3]
  ATCC27039_13210: hypothetical protein [K07778; EC 2.7.13.3]
  desR_1 (ATCC27039_13160): DNA-binding response regulator [K07693]
  desR_2 (ATCC27039_13220): DNA-binding response regulator [K07693]
  ATCC27039_06410: histidine kinase [K07682; EC 2.7.13.3]
  ATCC27039_06400: LuxR family transcriptional regulator [K07695]
  ATCC27039_21250: hypothetical protein [K02651]
  ATCC27039_20150: hypothetical protein [K02283; EC 7.4.2.8]
  ATCC27039_21280: protein kinase [K02283; EC 7.4.2.8]
  ATCC27039_20140: pilus assembly protein TadB [K12510]
  ATCC27039_21270: type II secretion system protein [K12510]
  ATCC27039_21260: type II secretion system protein [K12511]
  ATCC27039_10780: glutamine synthetase [K01915; EC 6.3.1.2]
  ATCC27039_10840: type I glutamate--ammonia ligase [K01915; EC 6.3.1.2]
  ATCC27039_20280: transcriptional regulator [K10914]
  ATCC27039_06450: putative integral membrane cytochrome D ubiquinol oxidase subunit I CydA [K00425; EC 7.1.1.7]
  ATCC27039_06440: putative cytochrome D ubiquinol oxydase CydB [K00426; EC 7.1.1.7]
  ATCC27039_12090: UDP-N-acetyl glucosamine 2-epimerase [K01791; EC 5.1.3.14]
  ATCC27039_16480: UDP-N-acetyl glucosamine 2-epimerase [K01791; EC 5.1.3.14]
  ATCC27039_04540: UDP-N-acetyl-D-mannosamine dehydrogenase [K02472; EC 1.1.1.336]

This pathway is Two-component system - Actinomyces naeslundii.
KEGG pathway ane02020
Class: Environmental Information Processing > Signal transduction
